Pathway: Bacterial secretion system - Aliisedimentitalea scapharcae
KEGG pathway asca03070
Organism: Aliisedimentitalea scapharcae (Prokaryotes > Bacteria > Alphaproteobacteria > Aliisedimentitalea)
Projected from a reference pathway through KEGG orthologs, so not all of it need apply to this organism.
Class: Environmental Information Processing > Membrane transport

Gram-negative bacteria secrete a wide range of proteins whose functions include biogenesis of organelles, such as pilli and flagella, nutrient acquisition, virulence, and efflux of drugs and other toxins. Six distinct secretion systems have been shown to mediate protein export through the inner and outer membranes of Gram-negative bacteria. These pathways are highly conserved throughout the Gram-negative bacterial species. In Gram-positive bacteria, secreted proteins are commonly translocated across the single membrane by the Sec pathway or the two-arginine (Tat) pathway.

Genes:
* QEZ52_08720: TolC family outer membrane protein [K12340]
* secD (QEZ52_09195): (GenBank) protein translocase subunit SecD [K03072]
* secF (QEZ52_09200): (GenBank) protein translocase subunit SecF [K03074]
* secE (QEZ52_20380): (GenBank) preprotein translocase subunit SecE [K03073]
* secG (QEZ52_18640): (GenBank) preprotein translocase subunit SecG [K03075]
* secY (QEZ52_02155): (GenBank) preprotein translocase subunit SecY [K03076]
* yajC (QEZ52_09190): (GenBank) preprotein translocase subunit YajC [K03210]
* yidC (QEZ52_02270): (GenBank) membrane protein insertase YidC [K03217]
* secA (QEZ52_01575): (GenBank) preprotein translocase subunit SecA [K03070; EC 7.4.2.8]
* QEZ52_22520: preprotein translocase subunit SecA [K03070; EC 7.4.2.8]
* ftsY (QEZ52_18480): (GenBank) signal recognition particle-docking protein FtsY [K03110]
* secB (QEZ52_01275): (GenBank) protein-export chaperone SecB [K03071]
* ffh (QEZ52_03170): (GenBank) signal recognition particle protein [K03106; EC 3.6.5.4]
* QEZ52_14345: twin-arginine translocase TatA/TatE family subunit [K03116]
* tatB (QEZ52_14340): (GenBank) Sec-independent protein translocase protein TatB [K03117]
* tatC (QEZ52_14335): (GenBank) twin-arginine translocase subunit TatC [K03118]
* QEZ52_22555: TrbC/VirB2 family protein [K03197]
* QEZ52_23260: TrbC/VirB2 family protein [K03197]
* QEZ52_22560: VirB3 family type IV secretion system protein [K03198]
* QEZ52_23265: VirB3 family type IV secretion system protein [K03198]
* QEZ52_22575: type IV secretion system protein [K03200]
* QEZ52_23285: type IV secretion system protein [K03200]
* QEZ52_22595: TrbG/VirB9 family P-type conjugative transfer protein [K03204]
* QEZ52_23295: TrbG/VirB9 family P-type conjugative transfer protein [K03204]
* QEZ52_22585: type IV secretion system protein [K03201]
* QEZ52_23320: type IV secretion system protein [K03201]
* QEZ52_22590: type IV secretion system protein [K03203]
* QEZ52_23290: type IV secretion system protein [K03203]
* QEZ52_22600: TrbI/VirB10 family protein [K03195]
* QEZ52_23300: TrbI/VirB10 family protein [K03195]
* QEZ52_22565: type IV secretion system protein B4 [K03199; EC 7.4.2.8]
* QEZ52_23270: type IV secretion system DNA-binding domain-containing protein [K03199; EC 7.4.2.8]
* virB11 (QEZ52_22605): (GenBank) P-type DNA transfer ATPase VirB11 [K03196; EC 7.4.2.8]
* QEZ52_23305: ATPase, T2SS/T4P/T4SS family [K03196; EC 7.4.2.8]
* QEZ52_22620: type IV secretory system conjugative DNA transfer family protein [K03205; EC 7.4.2.8]
* QEZ52_23350: type IV secretory system conjugative DNA transfer family protein [K03205; EC 7.4.2.8]
